Mitosis

Organism: Ficus carica
Source: Plant Reactome R-FCR-9640713; GO: mitotic cell cycle (GO:0000278)

Inferred computationally, by protein orthology, from the curated rice pathway; names of forms and residue numbers follow that pathway's proteins.

Part of: Cell cycle
Sub-pathways:
- G1 phase (followed by: G1/S transition)
- G1/S transition (followed by: S phase)
- S phase

Genes (sub-pathways included) (54): FCD_00000267, FCD_00000309, FCD_00000783, FCD_00001184, FCD_00001536, FCD_00002077, FCD_00002623, FCD_00002917, FCD_00003251, FCD_00003927, FCD_00005081, FCD_00006252, FCD_00006324, FCD_00006869, FCD_00007415, FCD_00009143, FCD_00009613, FCD_00010272, FCD_00010296, FCD_00010314, FCD_00013195, FCD_00013498, FCD_00013725, FCD_00013743, FCD_00013851, FCD_00014786, FCD_00015016, FCD_00015065, FCD_00015834, FCD_00016193, FCD_00016249, FCD_00016298, FCD_00016955, FCD_00017170, FCD_00017410, FCD_00017747, FCD_00019025, FCD_00021296, FCD_00022544, FCD_00022592, FCD_00022594, FCD_00022891, FCD_00023499, FCD_00024968, FCD_00025038, FCD_00025396, FCD_00025592, FCD_00027462, FCD_00027999, FCD_00029773, FCD_00030043, FCD_00031428, FCD_00032805, FCD_00033287